A KEGG organism pathway
Organism: Caldimonas thermodepolymerans (Prokaryotes > Bacteria > Betaproteobacteria > Caldimonas)
Genes are placed on KEGG's reference pathway by orthology. The organism may not use every step.

[Reaction sequence 1]
1. D-Fructose 6-phosphate + D-Glyceraldehyde 3-phosphate <=> D-Erythrose 4-phosphate + D-Xylulose 5-phosphate (R01067, EC 2.2.1.1). Catalysed by transketolase: tkt (IS481_01950).
2. D-Erythrose 4-phosphate + D-Fructose 6-phosphate <=> Sedoheptulose 7-phosphate + D-Glyceraldehyde 3-phosphate. Sedoheptulose 7-phosphate + D-Glyceraldehyde 3-phosphate <=> D-Erythrose 4-phosphate + D-Fructose 6-phosphate (R08575, EC 2.2.1.2). Catalysed by transaldolase: tal (IS481_03590).
3. Sedoheptulose 7-phosphate + D-Glyceraldehyde 3-phosphate <=> D-Ribose 5-phosphate + D-Xylulose 5-phosphate (R01641, EC 2.2.1.1). Catalysed by transketolase: tkt.
4. D-Xylulose 5-phosphate <=> D-Ribulose 5-phosphate. D-Ribulose 5-phosphate <=> D-Xylulose 5-phosphate (R01529, EC 5.1.3.1). Catalysed by ribulose-phosphate 3-epimerase: rpe (IS481_16145).
5. D-Ribulose 5-phosphate <=> D-Ribose 5-phosphate. D-Ribose 5-phosphate <=> D-Ribulose 5-phosphate (R01056, EC 5.3.1.6). Catalysed by ribose 5-phosphate isomerase A: rpiA (IS481_07365).

[Reaction sequence 2 (genes listed for only part of it)]
1. beta-D-Glucose 6-phosphate => D-Glucono-1,5-lactone 6-phosphate. beta-D-Glucose 6-phosphate + NADP+ <=> D-Glucono-1,5-lactone 6-phosphate + NADPH + H+ (R02736, EC 1.1.1.363, 1.1.1.49). Catalysed by glucose-6-phosphate 1-dehydrogenase: zwf (IS481_03585). Alternatively: beta-D-Glucose 6-phosphate + NAD+ <=> D-Glucono-1,5-lactone 6-phosphate + NADH + H+ (R10907, EC 1.1.1.363). Catalysed by glucose-6-phosphate 1-dehydrogenase: zwf.
2. D-Glucono-1,5-lactone 6-phosphate => 6-Phospho-D-gluconate. Reaction R02035. No gene is listed for this step.
3. 6-Phospho-D-gluconate => D-Ribulose 5-phosphate. Reaction R01528 or R10221. No gene is listed for this step.
4. D-Ribulose 5-phosphate <=> D-Xylulose 5-phosphate. Reaction R01529 (rpe), as in step 4 of reaction sequence 1.
5. From the product of step 3: D-Ribulose 5-phosphate <=> D-Ribose 5-phosphate. Reaction R01056 (rpiA), as in step 5 of reaction sequence 1.
6. D-Ribose 5-phosphate + D-Xylulose 5-phosphate <=> Sedoheptulose 7-phosphate + D-Glyceraldehyde 3-phosphate. Reaction R01641 (tkt), as in step 3 of reaction sequence 1.
7. Sedoheptulose 7-phosphate + D-Glyceraldehyde 3-phosphate <=> D-Erythrose 4-phosphate + D-Fructose 6-phosphate. Reaction R08575 (tal), as in step 2 of reaction sequence 1.
8. D-Erythrose 4-phosphate + D-Xylulose 5-phosphate <=> D-Fructose 6-phosphate + D-Glyceraldehyde 3-phosphate. Reaction R01067 (tkt), as in step 1 of reaction sequence 1.
9. D-Fructose 6-phosphate <=> alpha-D-Glucose 6-phosphate. alpha-D-Glucose 6-phosphate <=> D-Fructose 6-phosphate (R13199, EC 5.3.1.9). Catalysed by glucose-6-phosphate isomerase: pgi (IS481_03595).
10. alpha-D-Glucose 6-phosphate <=> beta-D-Glucose 6-phosphate (R02739, EC 5.3.1.9). Catalysed by glucose-6-phosphate isomerase: pgi.

[Reaction sequence 3 (genes listed for only part of it)]
1. beta-D-Glucose 6-phosphate => D-Glucono-1,5-lactone 6-phosphate. Reaction R02736 (zwf), as in step 1 of reaction sequence 2.
2. D-Glucono-1,5-lactone 6-phosphate => 6-Phospho-D-gluconate. Reaction R02035. No gene is listed for this step.
3. 6-Phospho-D-gluconate => 2-Dehydro-3-deoxy-6-phospho-D-gluconate. 6-Phospho-D-gluconate <=> 2-Dehydro-3-deoxy-6-phospho-D-gluconate + H2O (R02036, EC 4.2.1.12). Catalysed by phosphogluconate dehydratase: IS481_12690.
4. 2-Dehydro-3-deoxy-6-phospho-D-gluconate <=> D-Glyceraldehyde 3-phosphate + Pyruvate (R05605, EC 4.1.2.14). Catalysed by 2-dehydro-3-deoxyphosphogluconate aldolase / (4S)-4-hydroxy-2-oxoglutarate aldolase: IS481_12685.

[Reaction sequence 4 (genes listed for only part of it)]
1. D-Ribulose 5-phosphate + Formaldehyde <=> D-arabino-Hex-3-ulose 6-phosphate. Reaction R05338. No gene is listed for this step.
2. D-arabino-Hex-3-ulose 6-phosphate <=> D-Fructose 6-phosphate. Reaction R05339. No gene is listed for this step.
3. D-Fructose 6-phosphate => D-Fructose 1,6-bisphosphate. ATP + D-Fructose 6-phosphate <=> ADP + D-Fructose 1,6-bisphosphate (R00756, EC 2.7.1.11). Catalysed by ATP-dependent phosphofructokinase / diphosphate-dependent phosphofructokinase: IS481_12325.
4. D-Fructose 1,6-bisphosphate <=> D-Glyceraldehyde 3-phosphate. D-Fructose 1,6-bisphosphate <=> Glycerone phosphate + D-Glyceraldehyde 3-phosphate (R01068, EC 4.1.2.13). Catalysed by fructose-bisphosphate aldolase, class II: IS481_03365.

[Further reactions]
  D-Ribose 5-phosphate <=> 5-Phospho-alpha-D-ribose 1-diphosphate. ATP + D-Ribose 5-phosphate <=> AMP + 5-Phospho-alpha-D-ribose 1-diphosphate (R01049, EC 2.7.6.1). Catalysed by ribose-phosphate pyrophosphokinase: IS481_14640.
  D-Fructose 6-phosphate <=> D-Fructose 1,6-bisphosphate. Diphosphate + D-Fructose 6-phosphate <=> Orthophosphate + D-Fructose 1,6-bisphosphate (R00764, EC 2.7.1.90). Catalysed by ATP-dependent phosphofructokinase / diphosphate-dependent phosphofructokinase: IS481_12325.
  D-Fructose 1,6-bisphosphate => D-Fructose 6-phosphate. D-Fructose 1,6-bisphosphate + H2O <=> D-Fructose 6-phosphate + Orthophosphate (R00762, EC 3.1.3.11). Catalysed by fructose-1,6-bisphosphatase I: IS481_05335.
  alpha-D-Glucose 6-phosphate <=> beta-D-Fructose 6-phosphate (R02740, EC 5.3.1.9). Catalysed by glucose-6-phosphate isomerase: pgi.
  D-Gluconic acid => 6-Phospho-D-gluconate. ATP + D-Gluconic acid <=> ADP + 6-Phospho-D-gluconate (R01737, EC 2.7.1.12). Catalysed by gluconokinase: IS481_12630.
  D-Gluconic acid <=> 2-Keto-D-gluconic acid. D-Gluconic acid + NADP+ <=> 2-Keto-D-gluconic acid + NADPH + H+ (R01739, EC 1.1.1.215). Catalysed by glyoxylate/hydroxypyruvate/2-ketogluconate reductase: IS481_07520.
  D-Glycerate => 2-Phospho-D-glycerate. D-Glycerate + ATP <=> 2-Phospho-D-glycerate + ADP (R08572, EC 2.7.1.165). Catalysed by glycerate 2-kinase: IS481_13295.
  D-Glucose => D-Glucono-1,5-lactone. D-Glucose + Ubiquinone <=> D-Glucono-1,5-lactone + Ubiquinol (R06620, EC 1.1.5.2). Catalysed by quinoprotein glucose dehydrogenase: IS481_08940.

The pathway described above: Pentose phosphate pathway - Caldimonas thermodepolymerans
KEGG pathway sthm00030
Class: Metabolism > Carbohydrate metabolism

[Modules complete in this genome]
  PRPP biosynthesis, ribose-5P => PRPP (M00005)
  Pentose phosphate pathway, non-oxidative phase, fructose-6P => ribose-5P (M00007)
